Organism: Triticum aestivum
Source: MapMan bin assignment (PLAZA 5.0)

Genes assigned to this bin (3):
- LOC123147446 (cytochrome P450 703A2)
- LOC123157915 (cytochrome P450 703A2)
- LOC123165638 (cytochrome P450 703A2)

MapMan bin: Cell wall organisation > sporopollenin > biosynthesis > medium-chain fatty acid hydroxylase (DEX2)
Identifier: 21.8.1.7
Parent bin: Cell wall organisation > sporopollenin > biosynthesis
